Organism: Erwinia billingiae Eb661. Proteins placed by automatic annotation (unreviewed entries).

Member: glucose-1-phosphate adenylyltransferase (EC 2.7.7.27). Genes: glgC (EbC_42210, D8MY45)
  alpha-D-glucose 1-phosphate + ATP + H(+) = ADP-alpha-D-glucose + diphosphate [RHEA:12120]
Member: starch synthase (EC 2.4.1.21). Genes: glgA (EbC_42200, D8MY44)
  [(1->4)-alpha-D-glucosyl](n) + ADP-alpha-D-glucose = [(1->4)-alpha-D-glucosyl](n+1) + ADP + H(+) [RHEA:18189]
Other members. Genes: glgB (EbC_42230, D8MY47)

Pathway: glycogen biosynthesis (glycan biosynthesis) in Erwinia billingiae Eb661.
